Leading Strand Synthesis

Organism: Caenorhabditis elegans
Source: Reactome R-CEL-69109

Inferred computationally, by protein orthology, from the curated human pathway; names of forms and residue numbers follow that pathway's proteins.

Part of: DNA strand elongation
Contains the pathways:
- Polymerase switching

References, PMID: 2175912, 9191022, 7378348

Members (sub-pathways included) (13): C7IVS4, F44B9.8, R04F11.3, div-1, pcn-1, pold-1, pold-2, pri-1, pri-2, rfc-1, rfc-2, rfc-3, rfc-4